Hypericibacter-adhaerens (paromita98/RECONSTRUCTION-OF-GENOME-SCALE-METABOLIC-MODEL): alkane biosynthesis II
Organism: Hypericibacter adhaerens
33 reactions and 1 gene.

- ATP + CoA + Butyrate → PPi + H+ + AMP + Butyryl-CoA in the cytosol. Butanoate:CoA ligase (AMP-forming) (EC 6.2.1.3), encoded by NZ_CP042582_1_3287269_3285674.
- ATP + CoA + Palmitate → PPi + H+ + AMP + Palmitoyl-CoA in the cytosol. Palmitate:CoA ligase (AMP-forming) (EC 6.2.1.3), encoded by NZ_CP042582_1_3287269_3285674.
- ATP + CoA + fa1 → PPi + AMP + fa1coa in the cytosol. FACOAL140(ISO) (EC 6.2.1.3), encoded by NZ_CP042582_1_3287269_3285674.
- ATP + CoA + fa4 → PPi + AMP + fa4coa in the cytosol. FACOAL150(anteiso) (EC 6.2.1.3), encoded by NZ_CP042582_1_3287269_3285674.
- ATP + CoA + fa3 → PPi + AMP + fa3coa in the cytosol. FACOAL150(ISO) (EC 6.2.1.3), encoded by NZ_CP042582_1_3287269_3285674.
- ATP + CoA + fa6 → PPi + AMP + fa6coa in the cytosol. FACOAL160(ISO) (EC 6.2.1.3), encoded by NZ_CP042582_1_3287269_3285674.
- ATP + CoA + fa12 → PPi + AMP + fa12coa in the cytosol. FACOAL170(anteiso) (EC 6.2.1.3), encoded by NZ_CP042582_1_3287269_3285674.
- ATP + CoA + fa11 → PPi + AMP + fa11coa in the cytosol. FACOAL170(ISO) (EC 6.2.1.3), encoded by NZ_CP042582_1_3287269_3285674.
- ATP + CoA + Myristic acid → PPi + H+ + AMP + Myristoyl-CoA in the cytosol. acyl-coenzyme A ligase (EC 6.2.1.3), encoded by NZ_CP042582_1_3287269_3285674.
- ATP [cytosol] + CoA [cytosol] + H+ [extracellular space] + Decanoate [extracellular space] → PPi [cytosol] + 2 H+ [cytosol] + AMP [cytosol] + Decanoyl-CoA [cytosol]. fatty-acid-CoA ligase (decanoate transport via vectoral Co-A coupling) (EC 6.2.1.3), encoded by NZ_CP042582_1_3287269_3285674.
- ATP [cytosol] + CoA [cytosol] + H+ [extracellular space] + ddca [extracellular space] → PPi [cytosol] + 2 H+ [cytosol] + AMP [cytosol] + Lauroyl-CoA [cytosol]. fatty-acid-CoA ligase (dodecanoate transport via vectoral Co-A coupling) (EC 6.2.1.3), encoded by NZ_CP042582_1_3287269_3285674.
- ATP [cytosol] + CoA [cytosol] + H+ [extracellular space] + Myristic acid [extracellular space] → PPi [cytosol] + 2 H+ [cytosol] + AMP [cytosol] + Myristoyl-CoA [cytosol]. fatty-acid-CoA ligase (tetradecanoate transport via vectoral Co-A coupling) (EC 6.2.1.3), encoded by NZ_CP042582_1_3287269_3285674.
- ATP [cytosol] + CoA [cytosol] + H+ [extracellular space] + tetradecenoate [extracellular space] → PPi [cytosol] + H+ [cytosol] + AMP [cytosol] + Tetradecenoyl-CoA [cytosol]. fatty-acid-CoA ligase (tetradecenoate transport via vectoral Co-A coupling) (EC 6.2.1.3), encoded by NZ_CP042582_1_3287269_3285674.
- ATP [cytosol] + CoA [cytosol] + H+ [extracellular space] + Palmitate [extracellular space] → PPi [cytosol] + 2 H+ [cytosol] + AMP [cytosol] + Palmitoyl-CoA [cytosol]. fatty-acid-CoA ligase (hexadecanoate transport via vectoral Co-A coupling) (EC 6.2.1.3), encoded by NZ_CP042582_1_3287269_3285674.
- ATP [cytosol] + CoA [cytosol] + H+ [extracellular space] + hexadecenoate [extracellular space] → PPi [cytosol] + H+ [cytosol] + AMP [cytosol] + Hexadecenoyl-CoA [cytosol]. fatty-acid-CoA ligase (hexadecenoate transport via vectoral Co-A coupling) (EC 6.2.1.3), encoded by NZ_CP042582_1_3287269_3285674.
- ATP [cytosol] + CoA [cytosol] + H+ [extracellular space] + ocdca [extracellular space] → PPi [cytosol] + 2 H+ [cytosol] + AMP [cytosol] + strcoa [cytosol]. fatty-acid-CoA ligase (octadecanoate transport via vectoral Co-A coupling) (EC 6.2.1.3), encoded by NZ_CP042582_1_3287269_3285674.
- ATP [cytosol] + CoA [cytosol] + H+ [extracellular space] + octadecenoate [extracellular space] → PPi [cytosol] + H+ [cytosol] + AMP [cytosol] + Octadecenoyl-CoA [cytosol]. fatty-acid-CoA ligase (octadecenoate transport via vectoral Co-A coupling) (EC 6.2.1.3), encoded by NZ_CP042582_1_3287269_3285674.
- ATP [cytosol] + CoA [cytosol] + H+ [extracellular space] + Hexanoate [extracellular space] → PPi [cytosol] + 2 H+ [cytosol] + AMP [cytosol] + Hexanoyl-CoA [cytosol]. fatty-acid-CoA ligase (hexanoate transport via vectoral Co-A coupling) (EC 6.2.1.3), encoded by NZ_CP042582_1_3287269_3285674.
- ATP [cytosol] + CoA [cytosol] + H+ [extracellular space] + octanoate [extracellular space] → PPi [cytosol] + 2 H+ [cytosol] + AMP [cytosol] + Octanoyl-CoA [cytosol]. fatty-acid-CoA ligase (octanoate transport via vectoral Co-A coupling) (EC 6.2.1.3), encoded by NZ_CP042582_1_3287269_3285674.
- ATP + CoA + octanoate → PPi + H+ + AMP + Octanoyl-CoA in the cytosol. octanoyl-CoA ligase (EC 6.2.1.3), encoded by NZ_CP042582_1_3287269_3285674.
- ATP + CoA + octadecynoate → PPi + AMP + Octadecynoyl-CoA in the cytosol. fatty-acid--CoA ligase (octadecynoate) (EC 6.2.1.3), encoded by NZ_CP042582_1_3287269_3285674.
- ATP + CoA + ocdca → PPi + H+ + AMP + strcoa in the cytosol. acyl-coenzyme A ligase (EC 6.2.1.3), encoded by NZ_CP042582_1_3287269_3285674.
- ATP + CoA + ddca → PPi + H+ + AMP + Lauroyl-CoA in the cytosol. acyl-coenzyme A ligase (EC 6.2.1.3), encoded by NZ_CP042582_1_3287269_3285674.
- ATP + CoA + Decanoate → PPi + H+ + AMP + Decanoyl-CoA in the cytosol. fatty-acid--CoA ligase (decanoate), peroxisomal (EC 6.2.1.3), encoded by NZ_CP042582_1_3287269_3285674.
- ATP + CoA + Fatty acid (Iso-C16:1) ⇌ PPi + H+ + AMP + Iso-C16:1 CoA in the cytosol. fatty-acid--CoA ligase (Iso-C16:1) (EC 6.2.1.3), encoded by NZ_CP042582_1_3287269_3285674.
- ATP + CoA + Fatty acid (Anteiso-C17:1) ⇌ PPi + H+ + AMP + Anteiso-C17:1 CoA in the cytosol. fatty-acid--CoA ligase (anteiso-C17:1) (EC 6.2.1.3), encoded by NZ_CP042582_1_3287269_3285674.
- ATP + CoA + Fatty acid (Iso-C17:1) ⇌ PPi + H+ + AMP + Iso-C17:1 CoA in the cytosol. fatty-acid--CoA ligase (Iso-C17:1) (EC 6.2.1.3), encoded by NZ_CP042582_1_3287269_3285674.
- ATP + CoA + fa1 → PPi + AMP + Iso-C14:0 CoA in the cytosol. fatty-acid--CoA ligase (Iso-C14:0) (EC 6.2.1.3), encoded by NZ_CP042582_1_3287269_3285674.
- ATP + CoA + fa4 → PPi + AMP + Anteiso-C15:0 CoA in the cytosol. fatty-acid--CoA ligase (anteiso-C15:0) (EC 6.2.1.3), encoded by NZ_CP042582_1_3287269_3285674.
- ATP + CoA + fa3 → PPi + AMP + Iso-C15:0 CoA in the cytosol. fatty-acid--CoA ligase (Iso-C15:0) (EC 6.2.1.3), encoded by NZ_CP042582_1_3287269_3285674.
- ATP + CoA + fa6 → PPi + AMP + Iso-C16:0 CoA in the cytosol. fatty-acid--CoA ligase (Iso-C16:0) (EC 6.2.1.3), encoded by NZ_CP042582_1_3287269_3285674.
- ATP + CoA + fa11 → PPi + AMP + Iso-C17:0 CoA in the cytosol. fatty-acid--CoA ligase (Iso-C17:0) (EC 6.2.1.3), encoded by NZ_CP042582_1_3287269_3285674.
- ATP + CoA + Oleate → PPi + H+ + AMP + cis-octadec-9-enoyl-coa in the cytosol. acyl coa transferase (c18:1(c9)) (EC 6.2.1.3), encoded by NZ_CP042582_1_3287269_3285674.